Glycerophospholipid metabolism - Verticillium alfalfae
KEGG pathway val00564
Organism: Verticillium alfalfae (Eukaryotes > Fungi > Ascomycetes > Sordariomycetes)
Genes are placed on KEGG's reference pathway by orthology. The organism may not use every step.
Class: Metabolism > Lipid metabolism

Phosphatidylcholine (PC) biosynthesis, PE => PC (module M00091, complete in this genome)
1) Phosphatidylethanolamine => Phosphatidyl-N-methylethanolamine. S-Adenosyl-L-methionine + Phosphatidylethanolamine <=> S-Adenosyl-L-homocysteine + Phosphatidyl-N-methylethanolamine (R02056, EC 2.1.1.17). Catalysed by phosphatidylethanolamine/phosphatidyl-N-methylethanolamine N-methyltransferase: VDBG_08027; phosphatidylethanolamine N-methyltransferase: VDBG_00816.
2) Phosphatidyl-N-methylethanolamine => Phosphatidyl-N-dimethylethanolamine. S-Adenosyl-L-methionine + Phosphatidyl-N-methylethanolamine <=> S-Adenosyl-L-homocysteine + Phosphatidyl-N-dimethylethanolamine (R03424, EC 2.1.1.71). Catalysed by phosphatidylethanolamine/phosphatidyl-N-methylethanolamine N-methyltransferase: VDBG_08027.
3) Phosphatidyl-N-dimethylethanolamine => Phosphatidylcholine. S-Adenosyl-L-methionine + Phosphatidyl-N-dimethylethanolamine <=> S-Adenosyl-L-homocysteine + Phosphatidylcholine (R01320, EC 2.1.1.71). Catalysed by phosphatidylethanolamine/phosphatidyl-N-methylethanolamine N-methyltransferase: VDBG_08027.

Phosphatidylethanolamine (PE) biosynthesis, ethanolamine => PE (module M00092, complete in this genome)
1) Ethanolamine => Ethanolamine phosphate. ATP + Ethanolamine <=> ADP + Ethanolamine phosphate (R01468, EC 2.7.1.82). Catalysed by ethanolamine kinase: VDBG_05124.
2) Ethanolamine phosphate => CDP-ethanolamine. CTP + Ethanolamine phosphate <=> Diphosphate + CDP-ethanolamine (R02038, EC 2.7.7.14). Catalysed by ethanolamine-phosphate cytidylyltransferase: VDBG_01703.
3) CDP-ethanolamine => Phosphatidylethanolamine. CDP-ethanolamine + 1,2-Diacyl-sn-glycerol <=> CMP + Phosphatidylethanolamine (R02057, EC 2.7.8.1). Catalysed by ethanolaminephosphotransferase: VDBG_02099, VDBG_03826.

Phosphatidylethanolamine (PE) biosynthesis, PA => PS => PE (module M00093, complete in this genome)
1) Phosphatidate => CDP-diacylglycerol. CTP + Phosphatidate <=> Diphosphate + CDP-diacylglycerol (R01799, EC 2.7.7.41). Catalysed by phosphatidate cytidylyltransferase: VDBG_08572.
2) CDP-diacylglycerol => Phosphatidylserine. CDP-diacylglycerol + L-Serine <=> CMP + Phosphatidylserine (R01800, EC 2.7.8.8). Catalysed by CDP-diacylglycerol---serine O-phosphatidyltransferase: VDBG_09710.
3) Phosphatidylserine => Phosphatidylethanolamine. Phosphatidylserine <=> Phosphatidylethanolamine + CO2 (R02055, EC 4.1.1.65). Catalysed by phosphatidylserine decarboxylase: VDBG_04273, VDBG_09443.

Phosphatidylcholine (PC) biosynthesis, choline => PC (module M00090, partly present)
1) Choline => Choline phosphate. ATP + Choline <=> ADP + Choline phosphate (R01021, EC 2.7.1.32). Catalysed by choline kinase: VDBG_01827.
2) Choline phosphate => CDP-choline. CTP + Choline phosphate <=> Diphosphate + CDP-choline (R01890, EC 2.7.7.15). Catalysed by choline-phosphate cytidylyltransferase: VDBG_00444.
3) CDP-choline => Phosphatidylcholine. Reaction R01321. No gene is listed for this step.

Further reactions
  Acetylcholine => Choline. Acetylcholine + H2O <=> Choline + Acetate (R01026, EC 3.1.1.7). Catalysed by acetylcholinesterase: VDBG_04782, VDBG_04971, VDBG_06076, VDBG_08386, VDBG_10209.
  Phosphatidylcholine => Phosphatidate. Phosphatidylcholine + H2O <=> Phosphatidate + Choline (R01310, EC 3.1.4.4). Catalysed by phospholipase D1/2: VDBG_00892, VDBG_01724, VDBG_08411.
  Phosphatidate => 1,2-Diacyl-sn-glycerol. Phosphatidate + H2O <=> 1,2-Diacyl-sn-glycerol + Orthophosphate (R02239, EC 3.1.3.4). Catalysed by phosphatidate phosphatase LPIN: VDBG_07233; diacylglycerol diphosphate phosphatase / phosphatidate phosphatase: VDBG_03321, VDBG_10008.
  1,2-Diacyl-sn-glycerol => Diacylglycerylhomoserine. 1,2-Diacyl-sn-glycerol + S-Adenosyl-L-methionine <=> Diacylglycerylhomoserine + 5'-Methylthioadenosine (R09072). Catalysed by betaine lipid synthase: VDBG_03689.
  Diacylglycerylhomoserine => Diacylglyceryl-N,N,N-trimethylhomoserine. Diacylglycerylhomoserine + 3 S-Adenosyl-L-methionine <=> Diacylglyceryl-N,N,N-trimethylhomoserine + 3 S-Adenosyl-L-homocysteine (R09073). Catalysed by betaine lipid synthase: VDBG_03689.
  Phosphatidylcholine => 1-Acyl-sn-glycero-3-phosphocholine. Phosphatidylcholine + H2O <=> 1-Acyl-sn-glycero-3-phosphocholine + Fatty acid (R01315, EC 3.1.1.4). Catalysed by TAG lipase / steryl ester hydrolase / phospholipase A2 / LPA acyltransferase: VDBG_07116; cytosolic phospholipase A2: VDBG_01122.
  1-Acyl-sn-glycero-3-phosphocholine => Phosphatidylcholine. Acyl-CoA + 1-Acyl-sn-glycero-3-phosphocholine <=> CoA + Phosphatidylcholine (R01318, EC 2.3.1.23). Catalysed by lysophospholipid acyltransferase: VDBG_08629.
  1-Acyl-sn-glycero-3-phosphocholine => sn-Glycero-3-phosphocholine. 1-Acyl-sn-glycero-3-phosphocholine + H2O <=> sn-Glycero-3-phosphocholine + Fatty acid (R02746, EC 3.1.1.5). Catalysed by lysophospholipid hydrolase: VDBG_08240.
  sn-Glycero-3-phosphocholine => sn-Glycerol 3-phosphate + Choline. sn-Glycero-3-phosphocholine + H2O <=> Choline + sn-Glycerol 3-phosphate (R01030, EC 3.1.4.46). Catalysed by glycerophosphodiester phosphodiesterase: VDBG_01531.
  sn-Glycerol 3-phosphate <=> Glycerone phosphate. sn-Glycerol 3-phosphate + NAD+ <=> Glycerone phosphate + NADH + H+ (R00842, EC 1.1.1.8). Catalysed by glycerol-3-phosphate dehydrogenase (NAD+): VDBG_05053.
  Acylglycerone phosphate => 1-Acyl-sn-glycerol 3-phosphate. 1-Acyl-sn-glycerol 3-phosphate + NADP+ <=> Acylglycerone phosphate + NADPH + H+ (R02756, EC 1.1.1.101). Catalysed by 1-acylglycerone phosphate reductase: VDBG_01473, VDBG_06427.
  1-Acyl-sn-glycerol 3-phosphate => Phosphatidate. Phosphatidate + CoA <=> 1-Acyl-sn-glycerol 3-phosphate + Acyl-CoA (R02241, EC 2.3.1.51). Catalysed by lysophosphatidate acyltransferase: VDBG_02579; lysophospholipid acyltransferase: VDBG_08629; TAG lipase / steryl ester hydrolase / phospholipase A2 / LPA acyltransferase: VDBG_07116; 1-acylglycerol-3-phosphate O-acyltransferase: VDBG_09383.
  sn-Glycerol 3-phosphate <=> Glycerone phosphate. sn-Glycerol 3-phosphate + FAD <=> Glycerone phosphate + FADH2 (R00848, EC 1.1.5.3). Catalysed by glycerol-3-phosphate dehydrogenase: VDBG_05806.
  sn-Glycerol 3-phosphate => 1-Acyl-sn-glycerol 3-phosphate. sn-Glycerol 3-phosphate + Acyl-CoA <=> 1-Acyl-sn-glycerol 3-phosphate + CoA (R00851, EC 2.3.1.15). Catalysed by glycerol-3-phosphate O-acyltransferase / dihydroxyacetone phosphate acyltransferase: VDBG_08044.
  2-Acyl-sn-glycero-3-phosphocholine => sn-Glycero-3-phosphocholine. 2-Acyl-sn-glycero-3-phosphocholine + H2O <=> sn-Glycero-3-phosphocholine + Fatty acid (R02747, EC 3.1.1.5). Catalysed by lysophospholipid hydrolase: VDBG_08240.
  Phosphatidylethanolamine => Phosphatidate. Phosphatidylethanolamine + H2O <=> Ethanolamine + Phosphatidate (R02051, EC 3.1.4.4). Catalysed by phospholipase D1/2: VDBG_00892, VDBG_01724, VDBG_08411.
  Phosphatidylethanolamine => 1-Acyl-sn-glycero-3-phosphoethanolamine. Phosphatidylethanolamine + H2O <=> 1-Acyl-sn-glycero-3-phosphoethanolamine + Fatty acid (R02053, EC 3.1.1.4). Catalysed by TAG lipase / steryl ester hydrolase / phospholipase A2 / LPA acyltransferase: VDBG_07116; cytosolic phospholipase A2: VDBG_01122.
  1-Acyl-sn-glycero-3-phosphoethanolamine => sn-Glycero-3-phosphoethanolamine. 1-Acyl-sn-glycero-3-phosphoethanolamine + H2O <=> Fatty acid + sn-Glycero-3-phosphoethanolamine (R03416, EC 3.1.1.5). Catalysed by lysophospholipid hydrolase: VDBG_08240.
  sn-Glycero-3-phosphoethanolamine => Ethanolamine + sn-Glycerol 3-phosphate. sn-Glycero-3-phosphoethanolamine + H2O <=> Ethanolamine + sn-Glycerol 3-phosphate (R01470, EC 3.1.4.46). Catalysed by glycerophosphodiester phosphodiesterase: VDBG_01531.
  1-Acyl-sn-glycero-3-phosphoethanolamine => Phosphatidylethanolamine. Phosphatidylethanolamine + CoA <=> 1-Acyl-sn-glycero-3-phosphoethanolamine + Acyl-CoA (R04480, EC 2.3.1.23). Catalysed by lysophospholipid acyltransferase: VDBG_08629.
  2-Acyl-sn-glycero-3-phosphoethanolamine => sn-Glycero-3-phosphoethanolamine. 2-Acyl-sn-glycero-3-phosphoethanolamine + H2O <=> Fatty acid + sn-Glycero-3-phosphoethanolamine (R03417, EC 3.1.1.5). Catalysed by lysophospholipid hydrolase: VDBG_08240.
  CDP-diacylglycerol => Phosphatidylglycerophosphate. CDP-diacylglycerol + sn-Glycerol 3-phosphate <=> CMP + Phosphatidylglycerophosphate (R01801, EC 2.7.8.5). Catalysed by CDP-diacylglycerol---glycerol-3-phosphate 3-phosphatidyltransferase: VDBG_07551.
  Phosphatidylglycerophosphate => Phosphatidylglycerol. Phosphatidylglycerophosphate + H2O <=> Phosphatidylglycerol + Orthophosphate (R02029, EC 3.1.3.27). Catalysed by phosphatidylglycerophosphatase: VDBG_04083.
  Phosphatidylglycerol => 1,2-Diacyl-sn-glycerol + 1,2-Diacyl-sn-glycerol. Phosphatidylglycerol + H2O <=> 1,2-Diacyl-sn-glycerol + sn-Glycerol 3-phosphate (R02027, EC 3.1.4.-). Catalysed by phosphatidylglycerol phospholipase C: VDBG_00679.
  CDP-diacylglycerol + Phosphatidylglycerol => Cardiolipin. Phosphatidylglycerol + CDP-diacylglycerol <=> Cardiolipin + CMP (R02030, EC 2.7.8.41). Catalysed by cardiolipin synthase (CMP-forming): VDBG_08635.
  Cardiolipin => Monolysocardiolipin. Cardiolipin + H2O <=> Monolysocardiolipin + Fatty acid (R09038, EC 3.1.1.-). Catalysed by cardiolipin-specific phospholipase: VDBG_01025.
  Monolysocardiolipin => Cardiolipin. Acyl-CoA + Monolysocardiolipin <=> CoA + Cardiolipin (R09037, EC 2.3.1.-). Catalysed by monolysocardiolipin acyltransferase: VDBG_06979.
  CDP-diacylglycerol => 1-Phosphatidyl-D-myo-inositol. CDP-diacylglycerol + myo-Inositol <=> CMP + 1-Phosphatidyl-D-myo-inositol (R01802, EC 2.7.8.11). Catalysed by CDP-diacylglycerol--inositol 3-phosphatidyltransferase: VDBG_05364.
  1-Acylglycerophosphoinositol => 1-Phosphatidyl-D-myo-inositol. Acyl-CoA + 1-Acylglycerophosphoinositol <=> CoA + 1-Phosphatidyl-D-myo-inositol (R09034, EC 2.3.1.-). Catalysed by lysophospholipid acyltransferase: VDBG_08629.
  1-Acyl-sn-glycero-3-phosphoserine => Phosphatidylserine. Acyl-CoA + 1-Acyl-sn-glycero-3-phosphoserine <=> CoA + Phosphatidylserine (R09035, EC 2.3.1.-). Catalysed by lysophospholipid acyltransferase: VDBG_08629.
  1-Acyl-sn-glycero-3-phosphoglycerol => Phosphatidylglycerol. Acyl-CoA + 1-Acyl-sn-glycero-3-phosphoglycerol <=> CoA + Phosphatidylglycerol (R09036, EC 2.3.1.-). Catalysed by lysophospholipid acyltransferase: VDBG_08629.

Other genes on the map
  VDBG_07177: lysophospholipase [K13333; EC 3.1.1.5]
  VDBG_00881: phosphorylcholine phosphatase [K21830; EC 3.1.3.75]

Modules complete in this genome
  Phosphatidylcholine (PC) biosynthesis, PE => PC (M00091)
  Phosphatidylethanolamine (PE) biosynthesis, ethanolamine => PE (M00092)
  Phosphatidylethanolamine (PE) biosynthesis, PA => PS => PE (M00093)
